Pentose phosphate pathway in [Bacteroides] pectinophilus ATCC 43243

Class: Carbohydrate degradation. Proteins placed by automatic annotation (unreviewed entries).

Sub-pathway: D-glyceraldehyde 3-phosphate and beta-D-fructose 6-phosphate from D-ribose 5-phosphate and D-xylulose 5-phosphate (non-oxidative stage)
Step 2 of 3: transaldolase (EC 2.2.1.2). Genes: tal (BACPEC_03051, B7AWF1)
  D-sedoheptulose 7-phosphate + D-glyceraldehyde 3-phosphate = D-erythrose 4-phosphate + beta-D-fructose 6-phosphate [RHEA:17053]
